One subsystem of AGORA2 Campylobacter fetus subsp venerealis NCTC 10354, a genome-scale metabolic model of Campylobacter fetus subsp venerealis NCTC 10354, version 2.01: 22 reactions and 19 genes.

1. alcohol dehydrogenase (ethanol), EC 1.1.1.1, 1.1.1.71
   Ethanol + Nicotinamide adenine dinucleotide <-> Acetaldehyde + proton + Nicotinamide adenine dinucleotide - reduced  (cytosol)
   Genes: GZ985_RS01120 or GZ985_RS01120
   Rhea 25293; KEGG R00754; MetaNetX MNXR95725

2. Aldehyde Dehydrogenase (Acetaldehyde, NAD), EC 1.2.1.3, 1.2.1.5
   Acetaldehyde + Water + Nicotinamide adenine dinucleotide -> Acetate + 2 proton + Nicotinamide adenine dinucleotide - reduced  (cytosol)
   Genes: aldA
   Rhea 25297; KEGG R00710; MetaNetX MNXR95749

3. Enolase, EC 4.2.1.11
   D-Glycerate 2-phosphate <-> Water + Phosphoenolpyruvate  (cytosol)
   Genes: 983328.4.269_3.peg
   Rhea 10167; KEGG R00658; MetaNetX MNXR97932

4. Pyruvate Kinase, EC 2.7.1.40
   ADP + proton + Phosphoenolpyruvate -> ATP + Pyruvate  (cytosol)
   Genes: 983328.4.747_36.peg
   Rhea 18160; KEGG R00200; MetaNetX MNXR103371

5. pyruvate dehydrogenase (lipoamide), EC 1.2.4.1
   proton + lipoamide + Pyruvate -> S-Acetyldihydrolipoamide + Carbon dioxide  (cytosol)

6. pyruvate dehydrogenase (dihydrolipoamide) reversible, EC 2.3.1.12
   S-Acetyldihydrolipoamide + Coenzyme A <-> Acetyl-CoA + dihydrolipoamide  (cytosol)
   MetaNetX MNXR55828

7. pyruvate dehydrogenase (dihydrolipoamide dehydrogenase), EC 1.8.1.4
   dihydrolipoamide + Nicotinamide adenine dinucleotide -> proton + lipoamide + Nicotinamide adenine dinucleotide - reduced  (cytosol)
   Genes: CFV354_RS07205
   MetaNetX MNXR55548

8. phosphoenolpyruvate synthase, EC 2.7.9.2
   ATP + Water + Pyruvate -> AMP + 2 proton + Phosphoenolpyruvate + hydrogenphosphate  (cytosol)
   Genes: CFV354_RS08760
   MetaNetX MNXR4414

9. Fructose-Bisphosphate Aldolase, EC 4.1.2.13
   D-Fructose 1,6-bisphosphate <-> Dihydroxyacetone phosphate + Glyceraldehyde 3-phosphate  (cytosol)
   Genes: 983328.4.637_5.peg
   Rhea 14732; KEGG R01068; MetaNetX MNXR99459

10. Triose-Phosphate Isomerase, EC 5.3.1.1
   Dihydroxyacetone phosphate <-> Glyceraldehyde 3-phosphate  (cytosol)
   Genes: 983328.4.1613_45.peg
   KEGG R01015; MetaNetX MNXR104918

11. Glyceraldehyde-3-Phosphate Dehydrogenase, EC 1.2.1.12, 1.2.1.59
   Glyceraldehyde 3-phosphate + Nicotinamide adenine dinucleotide + hydrogenphosphate <-> 3-Phospho-D-glyceroyl phosphate + proton + Nicotinamide adenine dinucleotide - reduced  (cytosol)
   Genes: 983328.4.1615_11.peg or 983328.4.1616_11.peg
   Rhea 10303; KEGG R01061; MetaNetX MNXR100040

12. Diphosphoglyceromutase, EC 5.4.2.4
   3-Phospho-D-glyceroyl phosphate <-> 2,3-bisphosphonato-D-glycerate(5-) + proton  (cytosol)
   Genes: CFV354_RS00825
   MetaNetX MNXR97765

13. D-Glyceraldehyde-3-phosphate:NADP+ oxidoreductase(phosphorylating), EC 1.2.1.13, 1.2.1.59
   Glyceraldehyde 3-phosphate + Nicotinamide adenine dinucleotide phosphate + hydrogenphosphate <-> 3-Phospho-D-glyceroyl phosphate + proton + Nicotinamide adenine dinucleotide phosphate - reduced  (cytosol)
   Genes: 983328.4.1052_12.peg
   MetaNetX MNXR50925

14. Phosphoglycerate Kinase, EC 2.7.2.3
   3-Phospho-D-glycerate + ATP <-> 3-Phospho-D-glyceroyl phosphate + ADP  (cytosol)
   Genes: 983328.4.1614_30.peg
   Rhea 14804; KEGG R01512; MetaNetX MNXR102538

15. Fructose-Bisphosphatase, EC 3.1.3.11
   D-Fructose 1,6-bisphosphate + Water -> D-Fructose 6-phosphate + hydrogenphosphate  (cytosol)
   Genes: 983328.4.918_8.peg
   MetaNetX MNXR99465

16. beta-D-Glucose 6-phosphate ketol-isomerase, EC 5.3.1.9
   beta-D-glucose 6-phosphate <-> D-Fructose 6-phosphate  (cytosol)
   Genes: CFV354_RS00710 or WP_035169146.1
   MetaNetX MNXR82946

17. Glucose-6-Phosphate Isomerase, EC 5.3.1.9
   D-Glucose 6-phosphate <-> D-Fructose 6-phosphate  (cytosol)
   Genes: 983328.4.145_27.peg
   MetaNetX MNXR102535

18. Phosphofructokinase, EC 2.7.1.11
   ATP + D-Tagatose 6-phosphate -> ADP + proton + D-Tagatose 1,6-biphosphate  (cytosol)
   Genes: GZ985_RS03550
   MetaNetX MNXR4173

19. Phosphoglycerate Mutase, EC 5.4.2.1, 5.4.2.11, 5.4.2.12
   D-Glycerate 2-phosphate <-> 3-Phospho-D-glycerate  (cytosol)
   Genes: 983328.4.1540_34.peg
   Rhea 15904; KEGG R01518; MetaNetX MNXR102547

20. Phosphoglucomutase, EC 5.4.2.2, 5.4.2.5, 5.4.2.8
   D-Glucose 1-phosphate <-> D-Glucose 6-phosphate  (cytosol)
   Genes: CFV354_RS00825
   KEGG R08639; MetaNetX MNXR102548

21. alpha-D-Glucose 6-phosphate ketol-isomerase, EC 5.3.1.9
   D-Glucose 6-phosphate <-> beta-D-glucose 6-phosphate  (cytosol)
   Genes: WP_035169146.1 or CFV354_RS00710
   MetaNetX MNXR69084

22. D-Glyceraldehyde:NAD+ Oxidoreductase Ec:1.2.1.3
   D-Glyceraldehyde + Water + Nicotinamide adenine dinucleotide <-> D-glycerate + 2 proton + Nicotinamide adenine dinucleotide - reduced  (cytosol)
   Genes: aldA
   MetaNetX MNXR2740

Genes: GZ985_RS01120, aldA, CFV354_RS00825, 983328.4.269_3.peg, 983328.4.637_5.peg, 983328.4.918_8.peg, WP_035169146.1, CFV354_RS00710, 983328.4.1615_11.peg, 983328.4.1616_11.peg, 983328.4.1052_12.peg, CFV354_RS07205, GZ985_RS03550, 983328.4.145_27.peg, 983328.4.1614_30.peg, 983328.4.1540_34.peg, CFV354_RS08760, 983328.4.747_36.peg, 983328.4.1613_45.peg

Subsystem: Glycolysis/gluconeogenesis